Organism: Vibrio sagamiensis NBRC 104589. Proteins placed by automatic annotation (unreviewed entries).

Member: 6-carboxytetrahydropterin synthase (EC 4.1.2.50). Genes: VSA01S_05930 (A0A511QAZ3)
  7,8-dihydroneopterin 3'-triphosphate + H2O = 6-carboxy-5,6,7,8-tetrahydropterin + triphosphate + acetaldehyde + 2 H(+) [RHEA:27966]
Member: 7-carboxy-7-deazaguanine synthase (EC 4.3.99.3). Genes: queE (VSA01S_15920, A0A511QDV8)
  6-carboxy-5,6,7,8-tetrahydropterin + H(+) = 7-carboxy-7-carbaguanine + NH4(+) [RHEA:27974]
Member: 7-cyano-7-deazaguanine synthase (EC 6.3.4.20). Genes: queC (VSA01S_15930, A0A511QDU2)
  7-carboxy-7-carbaguanine + NH4(+) + 2 ATP = 7-cyano-7-carbaguanine + 2 AMP + 2 diphosphate + 2 H(+) [RHEA:27982]

Pathway: 7-cyano-7-deazaguanine biosynthesis (purine metabolism) in Vibrio sagamiensis NBRC 104589.
